GMP biosynthesis in Coprobacillus cateniformis

Class: Purine metabolism. Proteins placed by automatic annotation (unreviewed entries).

Sub-pathway: GMP from XMP (L-Gln route)
Step 1 of 1: GMP synthase (glutamine-hydrolyzing) (EC 6.3.5.2). Genes: guaA (HMPREF9488_01469, E7G9N0)
  XMP + L-glutamine + ATP + H2O = GMP + L-glutamate + AMP + diphosphate + 2 H(+) [RHEA:11680]

Not placed at a step:
Other members. Genes: HMPREF9488_01541 (E7G9V1)
